Renin secretion - Nyctereutes procyonoides (raccoon dog)
KEGG pathway npo04924
Organism: Nyctereutes procyonoides (raccoon dog) (Eukaryotes > Animals > Mammals > Carnivora)
Projected from a reference pathway through KEGG orthologs, so not all of it need apply to this organism.
Class: Organismal Systems > Endocrine system

[Interactions and regulation (reference wiring, genes placed by orthology)]
L-Adrenaline activates ADRB1/ADRB2/ADRB3.
ADRB1/ADRB2/ADRB3 activates GNAS/129497848 [GNAS]/129512833 [GNAS].
GNAS/129497848 [GNAS]/129512833 [GNAS] activates ADCY5/ADCY6.
ADCY5/ADCY6 activates 3',5'-Cyclic AMP.
3',5'-Cyclic AMP activates PRKACB/PRKACA.
PRKACB/PRKACA activates CREB1/129518269 [CREB1] and KCNMA1.
CREB1/129518269 [CREB1] induces expression of REN.
L-Noradrenaline activates ADRB1/ADRB2/ADRB3.
Prostaglandin E2 activates PTGER2/PTGER4.
PTGER2/PTGER4 activates GNAS/129497848 [GNAS]/129512833 [GNAS].
Adenosine activates ADORA1.
ADORA1 activates GNAI1/GNAI3/GNAI2.
GNAI1/GNAI3/GNAI2 inhibits ADCY5/ADCY6.
ADCYAP1 activates ADCYAP1R1.
ADCYAP1R1 activates GNAS/129497848 [GNAS]/129512833 [GNAS].
AQP1 indirectly activates PTGER2/PTGER4.
Calcium cation inhibits ADCY5/ADCY6.
EDN1/EDN2/EDN3 activates EDNRA.
EDNRA activates GNAQ.
EDNRA inhibits KCNJ2.
GNAQ activates PLCB1 group (PLCB1, PLCB4, PLCB3, PLCB2).
PLCB1 group activates D-myo-Inositol 1,4,5-trisphosphate.
D-myo-Inositol 1,4,5-trisphosphate activates ITPR1/ITPR2/ITPR3.
AGTR1 activates Angiotensin II.
AGTR1 activates GNAQ.
Calcium cation activates PDE1A/PDE1C/PDE1B and CALM1 group (CALM1, CALML6, CALM3, CALML4, CALM2, CALML5, 129513685 [CALM]).
CALM1 group activates PPP3CB group (PPP3CB, PPP3CA, PPP3CC, PPP3R2, PPP3R1).
Nitric oxide activates GUCY1A2 group (GUCY1A2, GUCY1A1, GUCY1B1, 129516578 [GUCY1B]).
GUCY1A2 group activates 3',5'-Cyclic GMP.
3',5'-Cyclic GMP inhibits PDE3A/PDE3B.
NPPA activates NPR1.
NPR1 activates 3',5'-Cyclic GMP.

[Genes]
129501014: angiotensin-converting enzyme-like protein Ace3 [K01283; EC 3.4.15.1]
129515675: angiotensin-converting enzyme isoform X1 [K01283; EC 3.4.15.1]
CTSB (129523415): cathepsin B [K01363; EC 3.4.22.1]
REN (129515340): renin [K01380; EC 3.4.23.15]
CALM1 (129495972): calmodulin-1 [K02183]
CALML6 (129497741): calmodulin-like protein 6 [K02183]
CALM3 (129500769): calmodulin-3 [K02183]
CALML4 (129506414): calmodulin-like protein 4 isoform X1 [K02183]
CALM2 (129511712): calmodulin-2 isoform X1 [K02183]
129513685: calmodulin-like protein 3 [K02183]
CALML5 (129513765): calmodulin-like protein 5 [K02183]
ADRB1 (129523256): LOW QUALITY PROTEIN: beta-1 adrenergic receptor [K04141]
ADRB2 (129509323): beta-2 adrenergic receptor [K04142]
ADRB3 (129516073): beta-3 adrenergic receptor [K04143]
AGTR1 (129507359): type-1 angiotensin II receptor [K04166]
EDNRA (129516825): endothelin-1 receptor [K04197]
PTGER2 (129496219): prostaglandin E2 receptor EP2 subtype [K04259]
PTGER4 (129509695): prostaglandin E receptor 4 [K04261]
ADORA1 (129505743): adenosine receptor A1 isoform X1 [K04265]
PRKACB (129519960): cAMP-dependent protein kinase catalytic subunit beta isoform X1 [K04345; EC 2.7.11.11]
PRKACA (129521768): cAMP-dependent protein kinase catalytic subunit alpha isoform X1 [K04345; EC 2.7.11.11]
PPP3CB (129509604): serine/threonine-protein phosphatase 2B catalytic subunit beta isoform isoform X1 [K04348; EC 3.1.3.16]
PPP3CA (129521210): protein phosphatase 3 catalytic subunit alpha isoform X1 [K04348; EC 3.1.3.16]
PPP3CC (129523448): serine/threonine-protein phosphatase 2B catalytic subunit gamma isoform isoform X1 [K04348; EC 3.1.3.16]
ADCYAP1R1 (129502932): pituitary adenylate cyclase-activating polypeptide type I receptor isoform X1 [K04587]
GNAI1 (129494269): guanine nucleotide-binding protein G(i) subunit alpha-1 [K04630]
GNAI3 (129519569): guanine nucleotide-binding protein G(i) subunit alpha-3 [K04630]
GNAI2 (129522106): guanine nucleotide-binding protein G(i) subunit alpha-2 [K04630]
GNAS (129497792): guanine nucleotide-binding protein G(s) subunit alpha isoforms XLas isoform X1 [K04632]
129497848: guanine nucleotide-binding protein G(s) subunit alpha [K04632]
129512833: guanine nucleotide-binding protein G(s) subunit alpha [K04632]
GNAQ (129500644): guanine nucleotide-binding protein G(q) subunit alpha [K04634]
CACNA1C (129503382): LOW QUALITY PROTEIN: voltage-dependent L-type calcium channel subunit alpha-1C [K04850]
CACNA1D (129521343): voltage-dependent L-type calcium channel subunit alpha-1D [K04851]
CACNA1F (129517804): voltage-dependent L-type calcium channel subunit alpha-1F isoform X1 [K04853]
CACNA1S (129505985): voltage-dependent L-type calcium channel subunit alpha-1S [K04857]
KCNMA1 (129509862): LOW QUALITY PROTEIN: calcium-activated potassium channel subunit alpha-1 [K04936]
ITPR1 (129521608): inositol 1,4,5-trisphosphate receptor type 1 isoform X1 [K04958]
ITPR2 (129505465): inositol 1,4,5-trisphosphate receptor type 2 [K04959]
ITPR3 (129512495): inositol 1,4,5-trisphosphate receptor type 3 isoform X1 [K04960]
KCNJ2 (129517232): inward rectifier potassium channel 2 [K04996]
CLCA1 (129519289): calcium-activated chloride channel regulator 1 [K05027]
CLCA2 (129519666): calcium-activated chloride channel regulator 2 [K05028]
CLCA4 (129519777): calcium-activated chloride channel regulator 3/4 [K05030]
129519778: calcium-activated chloride channel regulator 3/4 [K05030]
EDN3 (129497768): endothelin-3 isoform X1 [K05227]
ADCYAP1 (129509019): pituitary adenylate cyclase-activating polypeptide [K05262]
PLCB1 (129496894): 1-phosphatidylinositol 4,5-bisphosphate phosphodiesterase beta-1 isoform X1 [K05858; EC 3.1.4.11]
PLCB4 (129497646): 1-phosphatidylinositol 4,5-bisphosphate phosphodiesterase beta-4 isoform X1 [K05858; EC 3.1.4.11]
PLCB3 (129500550): 1-phosphatidylinositol 4,5-bisphosphate phosphodiesterase beta-3 [K05858; EC 3.1.4.11]
PLCB2 (129504276): 1-phosphatidylinositol 4,5-bisphosphate phosphodiesterase beta-2 isoform X1 [K05858; EC 3.1.4.11]
129518269: cyclic AMP-responsive element-binding protein 1-like [K05870]
CREB1 (129522997): cyclic AMP-responsive element-binding protein 1 isoform X1 [K05870]
PPP3R2 (129495049): calcineurin subunit B type 2 [K06268]
PPP3R1 (129511439): calcineurin subunit B type 1 [K06268]
ADCY5 (129503910): adenylate cyclase type 5 [K08045; EC 4.6.1.1]
ADCY6 (129517234): adenylate cyclase type 6 isoform X1 [K08046; EC 4.6.1.1]
AGT (129499243): angiotensinogen [K09821]
AQP1 (129502848): aquaporin-1 [K09864]
GUCY1A2 (129497364): guanylate cyclase soluble subunit alpha-2 isoform X1 [K12318; EC 4.6.1.2]
GUCY1A1 (129517001): guanylate cyclase soluble subunit alpha-1 [K12318; EC 4.6.1.2]
129516578: guanylate cyclase soluble subunit beta [K12319; EC 4.6.1.2]
GUCY1B1 (129516745): guanylate cyclase soluble subunit beta-1 [K12319; EC 4.6.1.2]
NPR1 (129508932): atrial natriuretic peptide receptor 1 isoform X1 [K12323; EC 4.6.1.2]
NPPA (129513571): LOW QUALITY PROTEIN: natriuretic peptides A [K12334]
PDE3B (129505013): cGMP-inhibited 3',5'-cyclic phosphodiesterase 3B [K13296; EC 3.1.4.17]
PDE1A (129498957): dual specificity calcium/calmodulin-dependent 3',5'-cyclic nucleotide phosphodiesterase 1A isoform X1 [K13755; EC 3.1.4.17]
PDE1C (129502839): dual specificity calcium/calmodulin-dependent 3',5'-cyclic nucleotide phosphodiesterase 1C isoform X1 [K13755; EC 3.1.4.17]
PDE1B (129517403): dual specificity calcium/calmodulin-dependent 3',5'-cyclic nucleotide phosphodiesterase 1B isoform X1 [K13755; EC 3.1.4.17]
ORAI1 (129508071): calcium release-activated calcium channel protein 1 [K16056]
EDN1 (129508391): endothelin-1 [K16366]
EDN2 (129520676): endothelin-2 [K16367]
PDE3A (129505625): cGMP-inhibited 3',5'-cyclic phosphodiesterase 3A isoform X1 [K19021; EC 3.1.4.17]
PRKG2 (129501897): cGMP-dependent protein kinase 2 isoform X1 [K19477; EC 2.7.11.12]
